CMP-3-deoxy-D-manno-octulosonate biosynthesis in Martelella lutilitoris

Class: Nucleotide-sugar biosynthesis. Proteins placed by automatic annotation (unreviewed entries).

Sub-pathway: CMP-3-deoxy-D-manno-octulosonate from 3-deoxy-D-manno-octulosonate and CTP
Step 1 of 1: 3-deoxy-manno-octulosonate cytidylyltransferase (EC 2.7.7.38). Genes: kdsB (FF124_04175, A0A5C4JVE8)
  3-deoxy-alpha-D-manno-oct-2-ulosonate + CTP = CMP-3-deoxy-beta-D-manno-octulosonate + diphosphate [RHEA:23448]
